L-tryptophan biosynthesis in Eilatimonas milleporae

Class: Amino-acid biosynthesis. Proteins placed by automatic annotation (unreviewed entries).

Sub-pathway: L-tryptophan from chorismate
Step 1 of 5: anthranilate synthase (EC 4.1.3.27). Genes: trpE (BXY39_1436, A0A3M0CIV4)
  chorismate + L-glutamine = anthranilate + pyruvate + L-glutamate + H(+) [RHEA:21732]
Step 2 of 5: anthranilate phosphoribosyltransferase (EC 2.4.2.18). Genes: trpD (BXY39_1439, A0A3M0CGU8)
  N-(5-phospho-beta-D-ribosyl)anthranilate + diphosphate = 5-phospho-alpha-D-ribose 1-diphosphate + anthranilate [RHEA:11768]
Step 3 of 5: phosphoribosylanthranilate isomerase (EC 5.3.1.24). Genes: trpF (BXY39_3132, A0A3M0C319)
  N-(5-phospho-beta-D-ribosyl)anthranilate = 1-(2-carboxyphenylamino)-1-deoxy-D-ribulose 5-phosphate [RHEA:21540]
Step 4 of 5: indole-3-glycerol-phosphate synthase (EC 4.1.1.48). Genes: trpC (BXY39_1440, A0A3M0CPK9)
  1-(2-carboxyphenylamino)-1-deoxy-D-ribulose 5-phosphate + H(+) = (1S,2R)-1-C-(indol-3-yl)glycerol 3-phosphate + CO2 + H2O [RHEA:23476]
Step 5 of 5: tryptophan synthase (EC 4.2.1.20). Genes: trpB (BXY39_3133, A0A3M0BYX8), trpA (BXY39_3134, A0A3M0C0F9)
  (1S,2R)-1-C-(indol-3-yl)glycerol 3-phosphate + L-serine = D-glyceraldehyde 3-phosphate + L-tryptophan + H2O [RHEA:10532]
